Urate degradation in Haliaeetus albicilla

Class: Purine metabolism. Proteins placed by automatic annotation (unreviewed entries).

Sub-pathway: (S)-allantoin from urate
Step 1 of 3: factor independent urate hydroxylase (EC 1.7.3.3). Genes: Uox (HALALB_R06786, A0A7K7MYE2)
  urate + O2 + H2O = 5-hydroxyisourate + H2O2 [RHEA:21368]
